Pathway: Gastric cancer - Globicephala melas (long-finned pilot whale)
KEGG pathway gmf05226
Organism: Globicephala melas (long-finned pilot whale) (Eukaryotes > Animals > Mammals > Artiodactyla)
Genes are placed on KEGG's reference pathway by orthology. The organism may not use every step.
Class: Human Diseases > Cancer: specific types

Interactions and regulation (reference wiring, genes placed by orthology)
  CDX2 induces expression of ABCB1.
  CDX2 represses expression of SHH.
  WNT1 group (WNT1, WNT2, WNT2B, WNT3A, WNT3, WNT4, WNT5B, WNT5A, WNT6, WNT7A, WNT7B, WNT8B, WNT8A, WNT9A, WNT9B, WNT10B, WNT10A, WNT11, WNT16) activates the complex of LRP5/LRP6 + FZD7 group (FZD7, FZD1, FZD2, FZD3, FZD4, FZD8, FZD5, FZD6, FZD10, FZD9).
  FZD7 group activates DVL3/DVL2/DVL1.
  DVL3/DVL2/DVL1 binds FRAT2.
  DVL3/DVL2/DVL1 inhibits GSK3B.
  The complex of AXIN1/AXIN2 + APC2/APC + GSK3B inhibits the complex of CSNK1A1 + CTNNB1 by phosphorylation.
  CTNNB1 activates TCF7/TCF7L2/LEF1.
  TCF7/TCF7L2/LEF1 induces expression of MYC and CCND1.
  Retinoate/9-cis-Retinoic acid activates RXRA/RXRB/RXRG (this link is lost in the disease state).
  TP53 has lost its interaction with CDKN1A, GADD45G/GADD45B/GADD45A, BAX, BAK1, DDB2 and POLK.
  EGF activates the complex of ERBB2 + EGFR.
  The complex of ERBB2 + EGFR activates SHC1 group (SHC1, SHC2, SHC3, SHC4) and PIK3CA group (PIK3CA, PIK3CB, PIK3CD, PIK3R1, PIK3R3, PIK3R2).
  SHC1 group activates GRB2.
  GRB2 activates SOS2/SOS1/115853210 [SOS].
  SOS2/SOS1/115853210 [SOS] activates HRAS/KRAS/NRAS.
  HRAS/KRAS/NRAS activates ARAF/BRAF/RAF1.
  ARAF/BRAF/RAF1 activates MAP2K1/MAP2K2 by phosphorylation.
  MAP2K1/MAP2K2 activates MAPK1/MAPK3 by phosphorylation.
  PIK3CA group activates Phosphatidylinositol-3,4,5-trisphosphate.
  Phosphatidylinositol-3,4,5-trisphosphate activates AKT3/AKT2/AKT1.
  AKT3/AKT2/AKT1 indirectly activates MTOR.
  AKT3/AKT2/AKT1 inhibits TP53 by phosphorylation.
  TP53 inhibits BCL2.
  MTOR activates RPS6KB2/RPS6KB1.
  TERT activates DNA.
  TGFB1/TGFB2/TGFB3 activates the complex of TGFBR1 + TGFBR2.
  The complex of TGFBR1 + TGFBR2 has lost its interaction with SMAD2/SMAD3.
  SMAD2/SMAD3 binds SMAD4.
  SMAD2/SMAD3 induces expression of CDKN2B and CDKN1A (this link is lost in the disease state).
  CDKN1B inhibits the complex of CCNE2/CCNE1 + CDK2 (this link is lost in the disease state).
  The complex of CCNE2/CCNE1 + CDK2 phosphorylates RB1.
  RB1 dissociates from E2F1/E2F2/E2F3.
  CDH1 binds CTNNA2/CTNNA3/CTNNA1 and JUP.
  CDH1 binds CTNNB1 (missing interaction).
  HGF activates MET.
  MET activates GRB2 and GAB1.
  GAB1 activates PIK3CA group.
  AKT3/AKT2/AKT1 inhibits GSK3B.
  FGF1 group (FGF1, FGF2, FGF18, FGF17, FGF4, FGF3, FGF6, FGF7, FGF22, FGF16, FGF8, FGF5, FGF10, FGF9, FGF20, FGF21, FGF23) activates FGFR2.
  FGFR2 activates GRB2 and GAB1.
  TERT activates DNA.
  TP53 induces expression of CDKN1A, GADD45G/GADD45B/GADD45A, BAX, BAK1, DDB2 and POLK (this link is lost in the disease state).

Genes
  WNT2 (115853874): (RefSeq) protein Wnt-2 [K00182]
  WNT2B (115859751): (RefSeq) protein Wnt-2b [K00182]
  WNT3A (115846197): (RefSeq) protein Wnt-3a [K00312]
  WNT3 (115849112): (RefSeq) proto-oncogene Wnt-3 [K00312]
  WNT4 (115863090): (RefSeq) protein Wnt-4 isoform X2 [K00408]
  WNT5B (115841098): (RefSeq) protein Wnt-5b [K00444]
  WNT5A (115858990): (RefSeq) protein Wnt-5a isoform X3 [K00444]
  WNT6 (115846343): (RefSeq) protein Wnt-6 [K00445]
  WNT7A (115848671): (RefSeq) protein Wnt-7a [K00572]
  WNT7B (115852669): (RefSeq) protein Wnt-7b isoform X1 [K00572]
  WNT8B (115857712): (RefSeq) protein Wnt-8b [K00714]
  WNT8A (115860090): (RefSeq) protein Wnt-8a isoform X1 [K00714]
  PIK3CA (115856680): (RefSeq) phosphatidylinositol 4,5-bisphosphate 3-kinase catalytic subunit alpha isoform [K00922; EC 2.7.1.153]
  PIK3CB (115862047): (RefSeq) phosphatidylinositol 4,5-bisphosphate 3-kinase catalytic subunit beta isoform isoform X1 [K00922; EC 2.7.1.153]
  PIK3CD (115864996): (RefSeq) phosphatidylinositol 4,5-bisphosphate 3-kinase catalytic subunit delta isoform isoform X1 [K00922; EC 2.7.1.153]
  WNT9A (115846198): (RefSeq) protein Wnt-9a [K01064]
  WNT9B (115849116): (RefSeq) protein Wnt-9b [K01064]
  WNT10B (115841371): (RefSeq) protein Wnt-10b [K01357]
  WNT10A (115846281): (RefSeq) protein Wnt-10a [K01357]
  WNT11 (115841762): (RefSeq) protein Wnt-11 [K01384]
  WNT16 (115853886): (RefSeq) protein Wnt-16 [K01558]
  APC2 (115846705): adenomatosis polyposis coli protein [K02085]
  APC (115860246): adenomatosis polyposis coli protein [K02085]
  CTNNB1 (115846904): catenin beta 1 [K02105]
  AXIN1 (115861489): axin 1 [K02157]
  BAX (115862184): apoptosis regulator BAX [K02159]
  BCL2 (115859314): apoptosis regulator Bcl-2 [K02161]
  CDK2 (115858619): cyclin-dependent kinase 2 [K02206; EC 2.7.11.22]
  FZD2 (115848315): frizzled 2 [K02235]
  FZD3 (115864940): frizzled 3 [K02329]
  DVL3 (115856118): segment polarity protein dishevelled [K02353]
  DVL2 (115856123): segment polarity protein dishevelled [K02353]
  DVL1 (115866317): segment polarity protein dishevelled [K02353]
  FZD4 (115841691): frizzled 4 [K02354]
  FZD8 (115842327): frizzled 5/8 [K02375]
  FZD5 (115851464): frizzled 5/8 [K02375]
  FZD6 (115856634): frizzled 6 [K02376]
  FZD7 (115852038): frizzled 1/7 [K02432]
  FZD1 (115853716): frizzled 1/7 [K02432]
  TCF7 (115860129): transcription factor 7 [K02620]
  PIK3R1 (115846155): (RefSeq) phosphatidylinositol 3-kinase regulatory subunit alpha isoform X1 [K02649]
  PIK3R3 (115860360): (RefSeq) phosphatidylinositol 3-kinase regulatory subunit gamma isoform X1 [K02649]
  PIK3R2 (115865378): (RefSeq) phosphatidylinositol 3-kinase regulatory subunit beta isoform X1 [K02649]
  HRAS (115849552): (RefSeq) GTPase HRas isoform X1 [K02833]
  FZD10 (115855164): frizzled 9/10 [K02842]
  FZD9 (115861310): frizzled 9/10 [K02842]
  LRP5 (115840427): (RefSeq) low-density lipoprotein receptor-related protein 5 isoform X1 [K03068]
  LRP6 (115844407): (RefSeq) low-density lipoprotein receptor-related protein 6 isoform X1 [K03068]
  GSK3B (115853832): glycogen synthase kinase 3 beta [K03083; EC 2.7.11.26]
  FRAT2 (115857840): frequently rearranged in advanced T-cell lymphomas 2 [K03096]
  SOS2 (115852266): son of sevenless [K03099]
  115853210: son of sevenless [K03099]
  SOS1 (115854101): son of sevenless [K03099]
  WNT1 (115841250): (RefSeq) proto-oncogene Wnt-1 [K03209]
  POLK (115846799): DNA polymerase kappa [K03511; EC 2.7.7.7]
  EGF (115857342): epidermal growth factor [K04357]
  FGF18 (115838736): (RefSeq) fibroblast growth factor 18 [K04358]
  FGF17 (115840137): (RefSeq) fibroblast growth factor 17 isoform X1 [K04358]
  FGF4 (115840344): (RefSeq) fibroblast growth factor 4 [K04358]
  FGF3 (115840690): (RefSeq) fibroblast growth factor 3 [K04358]
  FGF6 (115840943): (RefSeq) fibroblast growth factor 6 [K04358]
  FGF7 (115845133): (RefSeq) fibroblast growth factor 7 [K04358]
  FGF22 (115846671): (RefSeq) LOW QUALITY PROTEIN: fibroblast growth factor 22 [K04358]
  FGF16 (115848728): (RefSeq) fibroblast growth factor 16 [K04358]
  FGF8 (115858005): (RefSeq) fibroblast growth factor 8 isoform X1 [K04358]
  FGF5 (115864426): (RefSeq) fibroblast growth factor 5 isoform X1 [K04358]
  FGF10 (115866477): (RefSeq) fibroblast growth factor 10 [K04358]
  FGF9 (115866588): (RefSeq) fibroblast growth factor 9 [K04358]
  FGF20 (115867734): (RefSeq) fibroblast growth factor 20 [K04358]
  EGFR (115860975): epidermal growth factor receptor [K04361; EC 2.7.10.1]
  GRB2 (115842619): (RefSeq) growth factor receptor-bound protein 2 isoform X1 [K04364]
  BRAF (115851757): B-Raf proto-oncogene serine/threonine-protein kinase [K04365; EC 2.7.11.1]
  RAF1 (115844121): RAF proto-oncogene serine/threonine-protein kinase [K04366; EC 2.7.11.1]
  MAP2K1 (115862891): mitogen-activated protein kinase kinase 1 [K04368; EC 2.7.12.2]
  MAP2K2 (115865036): mitogen-activated protein kinase kinase 2 [K04369; EC 2.7.12.2]
  MAPK1 (115841907): mitogen-activated protein kinase 1/3 [K04371; EC 2.7.11.24]
  MAPK3 (115861165): mitogen-activated protein kinase 1/3 [K04371; EC 2.7.11.24]
  MYC (115863233): Myc proto-oncogene protein [K04377]
  AXIN2 (115842748): axin 2 [K04385]
  TGFBR2 (115838844): TGF-beta receptor type-2 [K04388; EC 2.7.11.30]
  GADD45G (115840078): growth arrest and DNA-damage-inducible protein [K04402]
  GADD45B (115846604): growth arrest and DNA-damage-inducible protein [K04402]
  GADD45A (115858245): growth arrest and DNA-damage-inducible protein [K04402]
  TP53 (115855875): tumor protein p53 [K04451]
  AKT3 (115859512): RAC serine/threonine-protein kinase [K04456; EC 2.7.11.1]
  AKT2 (115862431): RAC serine/threonine-protein kinase [K04456; EC 2.7.11.1]
  AKT1 (115867161): RAC serine/threonine-protein kinase [K04456; EC 2.7.11.1]
  TCF7L2 (115844969): transcription factor 7-like 2 [K04491]
  LEF1 (115857233): lymphoid enhancer-binding factor 1 [K04492]
  SMAD2 (115859231): mothers against decapentaplegic homolog 2 [K04500]
  SMAD4 (115859257): mothers against decapentaplegic homolog 4 [K04501]
  CCND1 (115840411): G1/S-specific cyclin-D1 [K04503]
  TGFBR1 (115838688): TGF-beta receptor type-1 [K04674; EC 2.7.11.30]
  CDKN2B (115839010): cyclin-dependent kinase inhibitor 2B [K04685]
  RPS6KB2 (115840455): ribosomal protein S6 kinase beta [K04688; EC 2.7.11.1]
  RPS6KB1 (115866357): ribosomal protein S6 kinase beta [K04688; EC 2.7.11.1]
  ERBB2 (115843743): receptor tyrosine-protein kinase erbB-2 [K05083; EC 2.7.10.1]
  FGFR2 (115843444): (RefSeq) fibroblast growth factor receptor 2 isoform X1 [K05093; EC 2.7.10.1]
  MET (115853870): proto-oncogene tyrosine-protein kinase Met [K05099; EC 2.7.10.1]
  HGF (115840849): (RefSeq) hepatocyte growth factor [K05460]
  ABCB1 (115853580): ATP-binding cassette, subfamily B (MDR/TAP), member 1 [K05658; EC 7.6.2.2]
  CDH1 (115856898): cadherin 1, type 1, E-cadherin [K05689]
  CTNNA2 (115842527): catenin alpha [K05691]
  CTNNA3 (115856285): catenin alpha [K05691]
  CTNNA1 (115860067): catenin alpha [K05691]
  SHC1 (115844713): SHC-transforming protein 1 [K06279]
  RB1 (115866627): retinoblastoma-associated protein [K06618]
  E2F3 (115866097): transcription factor E2F3 [K06620]
  CDKN1B (115844405): cyclin-dependent kinase inhibitor 1B [K06624]
  CDKN1A (115860762): cyclin-dependent kinase inhibitor 1A [K06625]
  CCNE2 (115856548): G1/S-specific cyclin-E1 [K06626]
  CCNE1 (115862540): G1/S-specific cyclin-E1 [K06626]
  MTOR (115864626): (RefSeq) serine/threonine-protein kinase mTOR [K07203; EC 2.7.11.1]
  KRAS (115839163): (RefSeq) GTPase KRas isoform X2 [K07827]
  NRAS (115859783): (RefSeq) GTPase NRas [K07828]
  RXRA (115842941): retinoid X receptor alpha [K08524]
  RXRB (115850287): retinoid X receptor beta [K08525]
  RXRG (115847967): retinoid X receptor gamma [K08526]
  MLH1 (115838883): DNA mismatch repair protein MLH1 [K08734]
  ARAF (115848988): A-Raf proto-oncogene serine/threonine-protein kinase [K08845; EC 2.7.11.1]
  CSNK1A1 (115847480): casein kinase 1, alpha [K08957; EC 2.7.11.1]
  E2F2 (115862873): transcription factor E2F2 [K09389]
  GAB1 (115864444): GRB2-associated-binding protein 1 [K09593]
  JUP (115843561): junction plakoglobin [K10056]
  DDB2 (115857474): DNA damage-binding protein 2 [K10140]
  TERT (115853175): telomerase reverse transcriptase [K11126; EC 2.7.7.49]
  SHH (115851619): (RefSeq) sonic hedgehog protein [K11988]
  TGFB1 (115862401): (RefSeq) transforming growth factor beta-1 proprotein isoform X1 [K13375]
  TGFB2 (115859415): (RefSeq) transforming growth factor beta-2 proprotein isoform X1 [K13376]
  TGFB3 (115839726): transforming growth factor beta-3 [K13377]
  BAK1 (115860821): Bcl-2 homologous antagonist/killer [K14021]
  SHC2 (115846651): SHC-transforming protein 2 [K17447]
  SHC3 (115840072): SHC-transforming protein 3 [K17448]
  SHC4 (115845068): SHC-transforming protein 4 [K17449]
  E2F1 (115839325): transcription factor E2F1 [K17454]
  FGF1 (115844196): (RefSeq) fibroblast growth factor 1 isoform X1 [K18496]
  FGF2 (115857144): (RefSeq) fibroblast growth factor 2 isoform X2 [K18497]
  CDX2 (115866581): homeobox protein CDX2 [K22234]
  FGF23 (115841067): (RefSeq) fibroblast growth factor 23 [K22428]
  FGF21 (115862197): (RefSeq) fibroblast growth factor 21 [K22429]
  SMAD3 (115862878): mothers against decapentaplegic homolog 3 [K23605]
